KDO(2)-lipid A biosynthesis in Gluconacetobacter aggeris

Class: Glycolipid biosynthesis. Proteins placed by automatic annotation (unreviewed entries).

Other members. Genes: acpP (HLH36_17465, A0A7W4IWD6)
